Mycobactin biosynthesis in Agromyces agglutinans

Class: Siderophore biosynthesis. Proteins placed by automatic annotation (unreviewed entries).

Other members. Genes: GE115_03905 (A0A6I2F0P7), GE115_03895 (A0A6I2FAM9)
